Pathway: hyperprolinemia type I pathway
Species: Pan paniscus
Database: Rat Genome Database Pathway Ontology annotations
Description: A condition resulting from alterations in the proline amino acid metabolic pathway and involving the enzyme proline oxidase.
Identifier: PW:0001931
Synonyms: hyperprolinemia disease pathway; hyperprolinemia pathway
Parent terms: is a inborn error of amino acid metabolism pathway
Evidence codes: ISO sequence orthology

Genes annotated directly: ISO from SMPDB (20):
- EPRS1 (glutamyl-prolyl-tRNA synthetase 1)
- ARG1 (arginase 1)
- GATM (glycine amidinotransferase)
- CKB (creatine kinase B)
- NOS1 (nitric oxide synthase 1)
- OAT (ornithine aminotransferase)
- PYCR2 (pyrroline-5-carboxylate reductase 2)
- DAO (D-amino acid oxidase)
- ALDH4A1 (aldehyde dehydrogenase 4 family member A1)
- ASS1 (argininosuccinate synthase 1)
- P4HA3 (prolyl 4-hydroxylase subunit alpha 3)
- SLC25A15 (solute carrier family 25 member 15)
- OTC (ornithine transcarbamylase)
- GLUD1 (glutamate dehydrogenase 1)
- GOT1 (glutamic-oxaloacetic transaminase 1)
- GAMT (guanidinoacetate N-methyltransferase)
- RARS2 (arginyl-tRNA synthetase 2, mitochondrial)
- PRODH (proline dehydrogenase 1)
- ASL (argininosuccinate lyase)
- CPS1 (carbamoyl-phosphate synthase 1)
